# Phosphotransferase system (PTS) - Pseudomyxococcus hansupus
KEGG pathway mym02060
Organism: Pseudomyxococcus hansupus (Prokaryotes > Bacteria > Myxococcota > Pseudomyxococcus)
Genes are placed on KEGG's reference pathway by orthology. The organism may not use every step.
Only part of this genome's gene assignments is listed here.
Class: Environmental Information Processing > Membrane transport

Interactions and regulation (reference wiring, genes placed by orthology)
  A176_000351 [ptsI] activates A176_000349 [ptsH] by phosphorylation.
  A176_000349 [ptsH] activates the complex of A176_000348 [manZ] + A176_000345 [manXa] and A176_000347 [gfrC] by phosphorylation.
  The complex of A176_000348 [manZ] + A176_000345 [manXa] is linked to D-Mannose 6-phosphate (relation type not given).
  A176_000347 [gfrC] is linked to Fructoselysine 6-phosphate/Glucoselysine-6-phosphate (relation type not given).
  D-Mannose is linked to the complex of A176_000348 [manZ] + A176_000345 [manXa] (relation type not given).
  Fructoselysine/Glucoselysine is linked to A176_000347 [gfrC] (relation type not given).
  Nitrogen is linked to A176_005902 [ptsN]/A176_006732 [ptsN] (relation type not given).

Genes
  A176_000349: Phosphocarrier protein of PTS system [K02784]
  A176_000345: PTS system, mannose-specific IIA component [K02793; EC 2.7.1.191]
  A176_000348: PTS system, mannose-specific IID component [K02796]
  A176_005902: putative PTS IIA-like nitrogen-regulatory protein PtsN [K02806; EC 2.7.1.-]
  A176_006732: PTS system, fructose-specific IIA component [K02806; EC 2.7.1.-]
  A176_000351: Phosphoenolpyruvate-protein phosphotransferase of PTS system [K08483; EC 2.7.3.9]
  A176_000347: PTS system, mannose-specific IIC component [K19508]
